A KEGG organism pathway
Organism: Parasphingopyxis sp. CP4 (Prokaryotes > Bacteria > Alphaproteobacteria > Parasphingopyxis)
Genes are placed on KEGG's reference pathway by orthology. The organism may not use every step.
Only part of this genome's gene assignments is listed here.

Genes
* HFP51_14400: DNA-directed RNA polymerase subunit alpha [K03040; EC 2.7.7.6]
* rpoB (HFP51_07210): DNA-directed RNA polymerase subunit beta [K03043; EC 2.7.7.6]
* rpoC (HFP51_07215): DNA-directed RNA polymerase subunit beta' [K03046; EC 2.7.7.6]
* HFP51_13875: DNA-directed RNA polymerase subunit omega [K03060; EC 2.7.7.6]

Name of this pathway: RNA polymerase - Parasphingopyxis sp. CP4
KEGG pathway parp03020
Class: Genetic Information Processing > Transcription
